Pathway: Nitrotoluene degradation - Enterobacter mori
KEGG pathway emor00633
Organism: Enterobacter mori (Prokaryotes > Bacteria > Enterobacteria > Enterobacter)
Derived from the reference map by orthology, which does not show that the pathway is active here.
Class: Metabolism > Xenobiotics biodegradation and metabolism

Reactions
* Trinitrotoluene => 4-Hydroxylamino-2,6-dinitrotoluene. Trinitrotoluene + 2 NADPH + 2 H+ <=> 4-Hydroxylamino-2,6-dinitrotoluene + 2 NADP+ + H2O (R08014, EC 1.-.-.-). Catalysed by nitroreductase: nfsA (L6Y89_06960); nitroreductase / dihydropteridine reductase: nfsB (L6Y89_05370).
* Trinitrotoluene => 4-Hydroxylamino-2,6-dinitrotoluene. Trinitrotoluene + 2 NADH + 2 H+ <=> 4-Hydroxylamino-2,6-dinitrotoluene + 2 NAD+ + H2O (R08017, EC 1.-.-.-). Catalysed by nitroreductase: nfsA; nitroreductase / dihydropteridine reductase: nfsB.
* Trinitrotoluene => 2-Hydroxylamino-4,6-dinitrotoluene. Trinitrotoluene + 2 NADH + 2 H+ <=> 2-Hydroxylamino-4,6-dinitrotoluene + 2 NAD+ + H2O (R08042, EC 1.-.-.-). Catalysed by nitroreductase: nfsA; nitroreductase / dihydropteridine reductase: nfsB.
